Axon guidance - Phocoena phocoena (harbor porpoise)
KEGG pathway pphc04360
Organism: Phocoena phocoena (harbor porpoise) (Eukaryotes > Animals > Mammals > Artiodactyla)
Genes are placed on KEGG's reference pathway by orthology. The organism may not use every step.
Only part of this genome's gene assignments is listed here.
Class: Organismal Systems > Development and regeneration

Axon guidance represents a key stage in the formation of neuronal network. Axons are guided by a variety of guidance factors, such as netrins, ephrins, Slits, and semaphorins. These guidance cues are read by growth cone receptors, and signal transduction pathways downstream of these receptors converge onto the Rho GTPases to elicit changes in cytoskeletal organization that determine which way the growth cone will turn.

Interactions and regulation (reference wiring, genes placed by orthology):
- Key: -> activation, -| inhibition, => induced expression, =| repressed expression, --- binding, -+- dissociation, ..> indirect effect, -/- lost interaction, ... state change.
- NTNG1 --- LRRC4C
- NTN1 -> DCC; the complex of DCC + UNC5A group (UNC5A, UNC5C, UNC5B, UNC5D)
- DCC -> PLCG1/PLCG2
- DCC -> PTK2 (phosphorylation)
- DCC --- NCK1
- NCK1 --- PAK1 group (PAK1, PAK2, PAK3, PAK5, PAK6)
- PTK2 -> FYN; SRC
- SRC -> RAC1/RAC2/RAC3; CDC42
- CDC42 -> PAK1 group; ABLIM3/ABLIM2/ABLIM1
- RAC1/RAC2/RAC3 -> PAK1 group; ABLIM3/ABLIM2/ABLIM1
- FYN -> RAC1/RAC2/RAC3; CDC42
- FYN -| RHOA
- RHOA -> ROCK1/ROCK2
- PLCG1/PLCG2 -> Calcium cation (indirect effect)
- Calcium cation -> PPP3CA group (PPP3CA, PPP3CC, PPP3CB, PPP3R2, PPP3R1)
- PPP3CA group -> NFATC2/NFATC3/NFATC4 (dephosphorylation)
- RGMA -> NEO1
- NEO1 -> PTK2
- NEO1 --- ARHGEF12
- PTK2 -> RHOA (indirect effect)
- ROCK1/ROCK2 -> MYL5/MYL9/136133324 [MYL12] (phosphorylation)
- PTK2 -> DCC; UNC5A group (phosphorylation)
- UNC5A group --- PTPN11/136133412 [PTPN11]
- SRC -> DCC; UNC5A group (phosphorylation)
- EFNA5 group (EFNA5, EFNA2, EFNA3, EFNA4, EFNA1) -> RASA1; FYN; EPHA1 group (EPHA1, EPHA2, EPHA3, EPHA5, EPHA6, EPHA7, EPHA8)
- EPHA1 group -> ABL1; RASA1; NGEF
- NGEF -> RHOA
- NGEF -| RAC1/RAC2/RAC3; CDC42
- RASA1 -| HRAS/KRAS/NRAS
- HRAS/KRAS/NRAS -> MAPK1/MAPK3 (indirect effect)
- ABL1 -> ENAH
- EFNB2/EFNB3/EFNB1 -> EPHB1/EPHB2/EPHB4
- EFNB2/EFNB3/EFNB1 --- RGS3
- RGS3 -| GNAI3/GNAI1/GNAI2
- EPHB1/EPHB2/EPHB4 -> ABL1; RASA1; NGEF
- CXCL12 -> CXCR4
- CXCR4 -> GNAI3/GNAI1/GNAI2
- SLIT1 -> ROBO1
- ROBO1 -> PAK1 group
- PAK1 group -> RAC1/RAC2/RAC3
- SLIT2 -> ROBO1
- ROBO3 -| ROBO1
- ABL1 -> ENAH; ROBO1 (phosphorylation)
- SEMA3A group (SEMA3A, SEMA3C, SEMA3D, SEMA3E, SEMA3B, SEMA3G, SEMA3F) -> NRP1
- L1CAM -> NRP1
- RRAS -> RHOA
- RHOA -> RAF1 (indirect effect)
- FES -> PLXNA4 group (PLXNA4, PLXNA1, PLXNA2, PLXNA3); DPYSL2 (phosphorylation)
- PLXNA4 group -> RAC1/RAC2/RAC3
- PLXNA4 group --- NRP1
- PAK1 group -> LIMK1/LIMK2 (phosphorylation)
- LIMK1/LIMK2 -| CFL2/CFL1 (phosphorylation)
- FYN -> PLXNA4 group; CDK5 (phosphorylation)
- CDK5 -> DPYSL2 (phosphorylation)
- RHOD --- PLXNA4 group
- GSK3B -> DPYSL2 (phosphorylation)
- SEMA7A -> PLXNC1; ITGB1
- ITGB1 -> PTK2 (indirect effect)
- PTK2 -> MAPK1/MAPK3 (indirect effect)
- ARHGEF12 -> RHOA
- SHH -> PTCH1; BOC
- PTCH1 -> SMO
- SMO -> PRKCA
- SMO -> Calcium cation (indirect effect)
- Calcium cation -> PRKCA
- PRKCA -> ILK (phosphorylation)
- BOC -> SMO
- SMO -> FYN/SRC (phosphorylation, indirect effect)
- WNT5A/WNT5B -> FZD3; RYK/136120168 [RYK]
- RYK/136120168 [RYK] -> Calcium cation (indirect effect)
- Calcium cation -> CAMK2A group (CAMK2A, CAMK2D, CAMK2B, CAMK2G)
- FZD3 -> Calcium cation (indirect effect)
- WNT4 -> FZD3
- FZD3 -> PIK3CB group (PIK3CB, PIK3CA, PIK3CD, PIK3R1, PIK3R2, PIK3R3) (indirect effect)
- PIK3CB group -> PDPK1 (indirect effect)
- PDPK1 -> the complex of PRKCZ + PARD6G/PARD6B/PARD6A + PARD3 (indirect effect)
- the complex of PRKCZ + PARD6G/PARD6B/PARD6A + PARD3 -| GSK3B (phosphorylation)
- the complex of BMP7 + GDF7 -> the complex of BMPR1B + BMPR2
- the complex of BMPR1B + BMPR2 -> LIMK1
- LIMK1 -| CFL2/CFL1 (phosphorylation)
- TRPC1 group (TRPC1, TRPC3, TRPC4, TRPC5, TRPC6) -> BMPR2
- PPP3CA group -> SSH3/SSH1/SSH2
- SSH3/SSH1/SSH2 -> CFL2/CFL1 (dephosphorylation)
- PARD3 --- the complex of PRKCZ + PARD6G/PARD6B/PARD6A

Genes:
- WNT4 (136131787): wingless-type MMTV integration site family, member 4 [K00408]
- WNT5A (136129242): wingless-type MMTV integration site family, member 5 [K00444]
- WNT5B (136130865): wingless-type MMTV integration site family, member 5 [K00444]
- PIK3CB (136121894): phosphatidylinositol-4,5-bisphosphate 3-kinase catalytic subunit alpha/beta/delta [K00922; EC 2.7.1.153]
- PIK3CA (136122218): phosphatidylinositol-4,5-bisphosphate 3-kinase catalytic subunit alpha/beta/delta [K00922; EC 2.7.1.153]
- PIK3CD (136137001): phosphatidylinositol-4,5-bisphosphate 3-kinase catalytic subunit alpha/beta/delta [K00922; EC 2.7.1.153]
- PLCG1 (136135729): phosphatidylinositol phospholipase C, gamma-1 [K01116; EC 3.1.4.11]
- CDK5 (136128610): cyclin-dependent kinase 5 [K02090; EC 2.7.11.22]
- FZD3 (136124284): frizzled 3 [K02329]
- PIK3R1 (136120986): phosphoinositide-3-kinase regulatory subunit alpha/beta/delta [K02649]
- PIK3R2 (136121133): phosphoinositide-3-kinase regulatory subunit alpha/beta/delta [K02649]
- PIK3R3 (136139988): phosphoinositide-3-kinase regulatory subunit alpha/beta/delta [K02649]
- PRKCA (136138678): classical protein kinase C alpha type [K02677; EC 2.7.11.13]
- HRAS (136127647): GTPase HRas [K02833]
- GSK3B (136122492): glycogen synthase kinase 3 beta [K03083; EC 2.7.11.26]
- CXCR4 (136125529): (RefSeq) C-X-C chemokine receptor type 4 [K04189]
- PARD3 (136119016): partitioning defective protein 3 [K04237]
- PPP3CA (136123619): serine/threonine-protein phosphatase 2B catalytic subunit [K04348; EC 3.1.3.16]
- PPP3CC (136124059): serine/threonine-protein phosphatase 2B catalytic subunit [K04348; EC 3.1.3.16]
- PPP3CB (136136626): serine/threonine-protein phosphatase 2B catalytic subunit [K04348; EC 3.1.3.16]
- RASA1 (136120083): Ras GTPase-activating protein 1 [K04352]
- RAF1 (136129277): RAF proto-oncogene serine/threonine-protein kinase [K04366; EC 2.7.11.1]
- MAPK1 (136133325): mitogen-activated protein kinase 1/3 [K04371; EC 2.7.11.24]
- MAPK3 (136134400): mitogen-activated protein kinase 1/3 [K04371; EC 2.7.11.24]
- RAC1 (136135112): Ras-related C3 botulinum toxin substrate 1 [K04392]
- CDC42 (136132990): cell division control protein 42 [K04393]
- PAK1 (136127353): p21-activated kinase 1 [K04409; EC 2.7.11.1]
- PAK2 (136122530): p21-activated kinase 2 [K04410; EC 2.7.11.1]
- RHOA (136129266): Ras homolog gene family, member A [K04513]
- ROCK1 (136133249): Rho-associated protein kinase 1 [K04514; EC 2.7.11.39]
- CAMK2A (136121299): calcium/calmodulin-dependent protein kinase (CaM kinase) II [K04515; EC 2.7.11.17]
- CAMK2D (136123608): calcium/calmodulin-dependent protein kinase (CaM kinase) II [K04515; EC 2.7.11.17]
- CAMK2B (136128256): calcium/calmodulin-dependent protein kinase (CaM kinase) II [K04515; EC 2.7.11.17]
- CAMK2G (136136284): calcium/calmodulin-dependent protein kinase (CaM kinase) II [K04515; EC 2.7.11.17]
- GNAI3 (136123316): guanine nucleotide-binding protein G(i) subunit alpha [K04630]
- GNAI1 (136128094): guanine nucleotide-binding protein G(i) subunit alpha [K04630]
- GNAI2 (136129120): guanine nucleotide-binding protein G(i) subunit alpha [K04630]
- BMPR2 (136125531): bone morphogenetic protein receptor type-2 [K04671; EC 2.7.11.30]
- TRPC1 (136122734): transient receptor potential cation channel subfamily C member 1 [K04964]
- TRPC3 (136123811): transient receptor potential cation channel subfamily C member 3 [K04966]
- TRPC4 (136137802): transient receptor potential cation channel subfamily C member 4 [K04967]
- TRPC5 (136143108): transient receptor potential cation channel subfamily C member 5 [K04968]
- TRPC6 (136126293): transient receptor potential cation channel subfamily C member 6 [K04969]
- MET (136128057): proto-oncogene tyrosine-protein kinase Met [K05099; EC 2.7.10.1]
- EPHA1 (136127809): Eph receptor A1 [K05102; EC 2.7.10.1]
- EPHA2 (136124529): Eph receptor A2 [K05103; EC 2.7.10.1]
- EPHA3 (136122161): Eph receptor A3 [K05104; EC 2.7.10.1]
- EPHA5 (136123310): ephrin type-A receptor 5 isoform X1 [K05106; EC 2.7.10.1]
- EPHA6 (136122175): Eph receptor A6 [K05107; EC 2.7.10.1]
- EPHA7 (136131780): ephrin type-A receptor 7 isoform X1 [K05108; EC 2.7.10.1]
- EPHA8 (136126400): Eph receptor A8 [K05109; EC 2.7.10.1]
- EPHB1 (136122200): Eph receptor B1 [K05110; EC 2.7.10.1]
- EPHB2 (136122389): Eph receptor B2 [K05111; EC 2.7.10.1]
- EPHB4 (136134496): Eph receptor B4 [K05113; EC 2.7.10.1]
- 136120168: RYK receptor-like tyrosine kinase [K05128; EC 2.7.10.1]
- RYK (136122362): RYK receptor-like tyrosine kinase [K05128; EC 2.7.10.1]
- EFNA5 (136120981): (RefSeq) ephrin-A5 isoform X1 [K05462]
- EFNA2 (136121034): (RefSeq) ephrin-A2 [K05462]
- EFNA3 (136122557): (RefSeq) ephrin-A3 [K05462]
- EFNA4 (136122566): (RefSeq) ephrin-A4 isoform X1 [K05462]
- EFNA1 (136137595): (RefSeq) ephrin-A1 [K05462]
- EFNB2 (136137583): (RefSeq) ephrin-B2 isoform X1 [K05463]
- EFNB3 (136138459): (RefSeq) ephrin-B3 [K05463]
- EFNB1 (136142647): (RefSeq) ephrin-B1 [K05463]
- FYN (136131945): tyrosine-protein kinase Fyn [K05703; EC 2.7.10.2]
- SRC (136134900): tyrosine-protein kinase Src [K05704; EC 2.7.10.2]
- ITGB1 (136117990): integrin beta 1 [K05719]
- PTK2 (136137121): focal adhesion kinase 1 [K05725; EC 2.7.10.2]
- PAK3 (136142803): p21-activated kinase 3 [K05733; EC 2.7.11.1]
- PAK6 (136118118): p21-activated kinase 6 [K05735; EC 2.7.11.1]
- PAK5 (136134613): p21-activated kinase 5 [K05736; EC 2.7.11.1]
- LIMK1 (136134478): LIM domain kinase 1 [K05743; EC 2.7.11.1]
- LIMK2 (136132430): LIM domain kinase 2 [K05744; EC 2.7.11.1]
- ENAH (136118523): enabled [K05746]
- CFL2 (136118229): cofilin [K05765]
- CFL1 (136126687): cofilin [K05765]
- SSH3 (136127273): protein phosphatase slingshot [K05766; EC 3.1.3.16, 3.1.3.48]
- SSH1 (136132851): protein phosphatase slingshot [K05766; EC 3.1.3.16, 3.1.3.48]
- SSH2 (136138338): protein phosphatase slingshot [K05766; EC 3.1.3.16, 3.1.3.48]
- PLCG2 (136140438): phosphatidylinositol phospholipase C, gamma-2 [K05859; EC 3.1.4.11]
- PARD6G (136133077): partitioning defective protein 6 [K06093]
- PARD6B (136135130): partitioning defective protein 6 [K06093]
- PARD6A (136140476): partitioning defective protein 6 [K06093]
- PTCH1 (136124978): patched 1 [K06225]
- SMO (136128310): smoothened [K06226]
- PPP3R2 (136124698): serine/threonine-protein phosphatase 2B regulatory subunit [K06268]
- PPP3R1 (136133443): serine/threonine-protein phosphatase 2B regulatory subunit [K06268]
- ILK (136126298): integrin-linked kinase [K06272; EC 2.7.11.1]
- PDPK1 (136134652): 3-phosphoinositide dependent protein kinase-1 [K06276; EC 2.7.11.1]
- SEMA4B (136118149): semaphorin 4 [K06521]
- SEMA4A (136123997): semaphorin 4 [K06521]
- SEMA4D (136124316): semaphorin 4 [K06521]
- SEMA4C (136133805): semaphorin 4 [K06521]
- SEMA4F (136133820): semaphorin 4 [K06521]
- SEMA4G (136136134): semaphorin 4 [K06521]
- SEMA7A (136118090): semaphorin 7 [K06529]
- L1CAM (136143086): L1 cell adhesion molecule [K06550]
- PLXNC1 (136130616): plexin C [K06572]
- ABL1 (136124131): abelson tyrosine-protein kinase 1 [K06619; EC 2.7.10.2]
- NRP1 (136119328): neuropilin 1 [K06724]
- ROBO1 (136122189): roundabout, axon guidance receptor 1 [K06753]
- ROBO3 (136126344): roundabout, axon guidance receptor 3 [K06755]
- DCC (136132502): deleted in colorectal carcinoma [K06765]
- NEO1 (136117986): neogenin [K06766]
- PLXNA4 (136128366): plexin A [K06820]
- PLXNA1 (136128977): plexin A [K06820]
- PLXNA2 (136132526): plexin A [K06820]
- PLXNA3 (136143033): plexin A [K06820]
- SLIT1 (136136311): slit 1 [K06838]
- SLIT2 (136123217): slit 2 [K06839]
- SEMA3A (136127802): semaphorin 3 [K06840]
- SEMA3C (136128020): semaphorin 3 [K06840]
- SEMA3D (136128045): semaphorin 3 [K06840]
- SEMA3E (136128140): semaphorin 3 [K06840]
- SEMA3B (136128735): semaphorin 3 [K06840]
- SEMA3G (136129762): semaphorin 3 [K06840]
- SEMA3F (136130045): semaphorin 3 [K06840]
- SEMA5A (136120512): semaphorin 5 [K06841]
- SEMA5B (136122194): semaphorin 5 [K06841]
- SEMA6D (136119387): semaphorin 6 [K06842]
- SEMA6A (136119900): semaphorin 6 [K06842]
- SEMA6C (136119985): semaphorin 6 [K06842]
- SEMA6B (136120615): semaphorin 6 [K06842]
- NTN1 (136138140): netrin 1 [K06843]
- NTN3 (136135249): netrin 3 [K06844]
- NTN4 (136130503): netrin 4 [K06845]
- SLIT3 (136121189): slit homolog 3 protein isoform X1 [K06850]
- PTPN11 (136132637): tyrosine-protein phosphatase non-receptor type 11 [K07293; EC 3.1.3.48]
- 136133412: tyrosine-protein phosphatase non-receptor type 11 [K07293; EC 3.1.3.48]
- NCK1 (136122315): NCK adaptor protein 1 [K07365]
- ABLIM3 (136121038): actin-binding LIM protein [K07520]
- ABLIM2 (136123267): actin-binding LIM protein [K07520]
- ABLIM1 (136136104): actin-binding LIM protein [K07520]
- UNC5A (136120599): netrin receptor unc-5 [K07521]
- UNC5C (136123340): netrin receptor unc-5 [K07521]
- UNC5B (136135896): netrin receptor unc-5 [K07521]
- UNC5D (136141748): netrin receptor unc-5 [K07521]
- NTNG1 (136125750): netrin-G1 [K07522]
- LRRC4C (136127222): netrin-G1 ligand [K07523]
- RGS3 (136124497): regulator of G-protein signalling 3 [K07524]
- NGEF (136125567): neuronal guanine nucleotide exchange factor [K07525]
- FES (136119462): tyrosine-protein kinase Fes/Fps [K07527; EC 2.7.10.2]
- DPYSL2 (136124824): dihydropyrimidinase-related protein 2 [K07528]
- RHOD (136127546): Ras homolog gene family, member D [K07530]
- ARHGEF12 (136126488): Rho guanine nucleotide exchange factor 12 [K07532]
- KRAS (136130334): GTPase KRas [K07827]
- NRAS (136125894): GTPase NRas [K07828]
- RRAS (136140187): Ras-related protein R-Ras [K07829]
- RAC2 (136130879): Ras-related C3 botulinum toxin substrate 2 [K07860]
- RAC3 (136138781): Ras-related C3 botulinum toxin substrate 3 [K07861]
- CXCL12 (136136218): (RefSeq) stromal cell-derived factor 1 isoform X1 [K10031]
- SHH (136128121): sonic hedgehog [K11988]
- MYL5 (136123282): myosin regulatory light chain 5 [K12753]
- MYL9 (136135699): myosin regulatory light chain 9 [K12755]
- 136133324: myosin regulatory light chain 12B isoform X1 [K12757]
- BMPR1B (136123945): bone morphogenetic protein receptor type-1B [K13578; EC 2.7.11.30]
- NTNG2 (136124366): netrin-G2 [K16359]
- BMP7 (136135733): (RefSeq) bone morphogenetic protein 7 isoform X1 [K16621]
- NFATC2 (136135435): nuclear factor of activated T-cells, cytoplasmic 2 [K17332]
- NFATC3 (136140401): nuclear factor of activated T-cells, cytoplasmic 3 [K17333]
- NFATC4 (136119305): nuclear factor of activated T-cells, cytoplasmic 4 [K17334]
- ROCK2 (136133632): Rho-associated protein kinase 2 [K17388; EC 2.7.11.39]
- PRKCZ (136135608): atypical protein kinase C zeta type [K18952; EC 2.7.11.13]
- GDF7 (136134015): (RefSeq) growth\/differentiation factor 7 [K20013]
- BOC (136122321): brother of CDO [K20020]
- RGMA (136118516): repulsive guidance molecule A [K23096]
